Regulon: Bostr.23794s0528 targets
Species: Boechera stricta
Database: PlantRegMap
Method: promoter motif matches that lie in conserved elements or pass the FunTFBS conservation filter

Targets with a functional binding site (FunTFBS) (189):
Bostr.9345s0035, Bostr.23794s0024, Bostr.19424s0622, Bostr.19424s0345, Bostr.3148s0225, Bostr.7867s0820, Bostr.26833s0115, Bostr.7128s0231, Bostr.0568s0464, Bostr.7867s1362, Bostr.11793s0004, Bostr.25993s0566, Bostr.26833s0260, Bostr.23794s0855, Bostr.19424s0420, Bostr.19424s0853, Bostr.29223s0175, Bostr.3288s0053, Bostr.10273s0184, Bostr.19424s0472, Bostr.7200s0045, Bostr.13671s0331, Bostr.7128s0641, Bostr.2570s0057, Bostr.13129s0303,
Bostr.25542s0210, Bostr.10689s0064, Bostr.19424s0454, Bostr.0556s0456, Bostr.26527s0386, Bostr.20903s0155, Bostr.29514s0002, Bostr.13129s0277, Bostr.25993s0237, Bostr.0556s0265, Bostr.7867s0232, Bostr.0124s0052, Bostr.13158s0282, Bostr.10273s0459, Bostr.7867s0959, Bostr.10273s0159, Bostr.4824s0004, Bostr.0568s0063, Bostr.7867s1259, Bostr.18473s0075, Bostr.25570s0009, Bostr.19424s0537, Bostr.5022s0034, Bostr.7867s1434, Bostr.15697s0218,
Bostr.28625s0163, Bostr.23794s0239, Bostr.25542s0215, Bostr.9345s0001, Bostr.0697s0021, Bostr.23794s0352, Bostr.29827s0295, Bostr.18351s0421, Bostr.0556s0101, Bostr.10273s0223, Bostr.17584s0010, Bostr.23794s0237, Bostr.1460s0151, Bostr.7128s0644, Bostr.25993s0547, Bostr.26833s0763, Bostr.26675s0332, Bostr.0697s0054, Bostr.3127s0002, Bostr.23794s0353, Bostr.7867s0866, Bostr.3640s0016, Bostr.7867s1399, Bostr.13671s0206, Bostr.26959s0318,
Bostr.26959s0205, Bostr.26833s0833, Bostr.30275s0440, Bostr.0568s0411, Bostr.26833s0718, Bostr.23794s0618, Bostr.6864s0128, Bostr.26833s0777, Bostr.25993s0006, Bostr.26833s0677, Bostr.1040s0058, Bostr.2647s0002, Bostr.25993s0273, Bostr.23794s0320, Bostr.14419s0062, Bostr.25542s0017, Bostr.3359s0044, Bostr.2902s0257, Bostr.19424s0955, Bostr.1460s0031, Bostr.0124s0016, Bostr.0597s0103, Bostr.13129s0511, Bostr.13671s0071, Bostr.27991s0013,
Bostr.22157s0022, Bostr.25219s0337, Bostr.20129s0191, Bostr.19424s0957, Bostr.20129s0538, Bostr.7867s0601, Bostr.2983s0088, Bostr.25219s0093, Bostr.13083s0047, Bostr.26527s0131, Bostr.5763s0018, Bostr.26833s0282, Bostr.7365s0015, Bostr.26527s0368, Bostr.20129s0461, Bostr.25219s0336, Bostr.25993s0298, Bostr.13129s0448, Bostr.23794s0681, Bostr.14419s0061, Bostr.26833s0509, Bostr.22252s0197, Bostr.10199s0077, Bostr.24513s0003, Bostr.30275s0086,
Bostr.0556s0367, Bostr.7200s0143, Bostr.23794s0319, Bostr.19427s0008, Bostr.25993s0154, Bostr.13129s0276, Bostr.7128s0457, Bostr.23794s0502, Bostr.10273s0185, Bostr.13671s0387, Bostr.26833s0399, Bostr.0568s0141, Bostr.25993s0188, Bostr.21942s0016, Bostr.26675s0294, Bostr.3288s0052, Bostr.25993s0229, Bostr.11793s0032, Bostr.7365s0054, Bostr.30275s0169, Bostr.26833s0498, Bostr.13129s0019, Bostr.0124s0040, Bostr.25570s0016, Bostr.7867s0564,
Bostr.25993s0230, Bostr.10273s0109, Bostr.25219s0125, Bostr.26959s0277, Bostr.7867s1095, Bostr.6864s0169, Bostr.7867s0467, Bostr.1460s0172, Bostr.26833s0105, Bostr.2570s0028, Bostr.22252s0302, Bostr.25993s0565, Bostr.24561s0001, Bostr.12659s0374, Bostr.26833s0406, Bostr.24399s0043, Bostr.10273s0216, Bostr.19427s0047, Bostr.7867s0290, Bostr.19424s0120, Bostr.0597s0065, Bostr.3359s0106, Bostr.3148s0048, Bostr.2021s0002, Bostr.26833s0015,
Bostr.25219s0276, Bostr.20129s0541, Bostr.30275s0023, Bostr.19424s0077, Bostr.19424s0954, Bostr.12659s0113, Bostr.13129s0332, Bostr.7200s0046, Bostr.7867s1193, Bostr.19427s0015, Bostr.25219s0117, Bostr.26675s0035, Bostr.6251s0075, Bostr.20903s0166

Targets with a motif in a conserved element (582):
Bostr.24513s0179, Bostr.0124s0181, Bostr.23794s0483, Bostr.9345s0010, Bostr.25993s0474, Bostr.20129s0182, Bostr.7128s0153, Bostr.7867s1466, Bostr.26833s0427, Bostr.14419s0057, Bostr.26959s0435, Bostr.24399s0014, Bostr.23794s0072, Bostr.10273s0023, Bostr.7867s1458, Bostr.12659s0328, Bostr.0568s0322, Bostr.19424s0725, Bostr.2618s0006, Bostr.8819s0133, Bostr.25993s0223, Bostr.15774s0104, Bostr.19424s1057, Bostr.10199s0118, Bostr.12659s0129,
Bostr.10273s0105, Bostr.10064s0046, Bostr.4824s0069, Bostr.7867s0799, Bostr.26833s0191, Bostr.7903s0136, Bostr.23794s0531, Bostr.3640s0055, Bostr.7867s1403, Bostr.20505s0041, Bostr.23997s0009, Bostr.7128s0025, Bostr.25219s0287, Bostr.25993s0224, Bostr.6251s0059, Bostr.18351s0027, Bostr.28243s0040, Bostr.29044s0040, Bostr.5022s0108, Bostr.7867s1299, Bostr.20055s0042, Bostr.26833s0338, Bostr.26833s0697, Bostr.0568s0541, Bostr.20129s0044,
Bostr.28794s0002, Bostr.20129s0536, Bostr.23794s0809, Bostr.6864s0048, Bostr.6864s0292, Bostr.15774s0211, Bostr.20129s0160, Bostr.23794s0598, Bostr.28625s0090, Bostr.23794s0713, Bostr.7128s0130, Bostr.18473s0094, Bostr.20505s0105, Bostr.25993s0284, Bostr.4825s0015, Bostr.9345s0046, Bostr.7867s1407, Bostr.16335s0050, Bostr.6758s0034, Bostr.6251s0144, Bostr.18473s0046, Bostr.5022s0068, Bostr.23794s0597, Bostr.25463s0247, Bostr.13158s0289,
Bostr.18351s0092, Bostr.0597s0098, Bostr.2902s0356, Bostr.13158s0290, Bostr.10089s0024, Bostr.6864s0031, Bostr.20055s0051, Bostr.26833s0153, Bostr.7128s0477, Bostr.19424s0526, Bostr.26527s0285, Bostr.30275s0195, Bostr.7867s1261, Bostr.3751s0003, Bostr.2902s0118, Bostr.30275s0144, Bostr.20505s0140, Bostr.13158s0096, Bostr.19424s0660, Bostr.7200s0095, Bostr.26833s0141, Bostr.10089s0033, Bostr.6864s0045, Bostr.29827s0253, Bostr.22252s0080,
Bostr.13083s0023, Bostr.26527s0327, Bostr.19046s0043, Bostr.24399s0036, Bostr.20129s0296, Bostr.10273s0037, Bostr.19424s0567, Bostr.7128s0024, Bostr.0899s0002, Bostr.25542s0230, Bostr.3148s0011, Bostr.13129s0494, Bostr.7128s0606, Bostr.19424s0363, Bostr.2128s0169, Bostr.9638s0049, Bostr.14419s0068, Bostr.13208s0005, Bostr.13129s0250, Bostr.25463s0337, Bostr.7128s0461, Bostr.12659s0219, Bostr.15774s0059, Bostr.19424s0303, Bostr.15697s0117,
Bostr.7867s0833, Bostr.7867s0532, Bostr.7128s0252, Bostr.2902s0198, Bostr.27991s0020, Bostr.1460s0192, Bostr.4824s0071, Bostr.19424s0697, Bostr.20129s0355, Bostr.24513s0138, Bostr.23794s0831, Bostr.26833s0353, Bostr.10040s0213, Bostr.13671s0254, Bostr.19424s0740, Bostr.2570s0095, Bostr.12659s0100, Bostr.23794s0606, Bostr.10199s0109, Bostr.19424s0403, Bostr.29246s0012, Bostr.7867s1423, Bostr.6758s0017, Bostr.20129s0226, Bostr.0556s0375,
Bostr.2570s0064, Bostr.18351s0422, Bostr.5763s0014, Bostr.28625s0179, Bostr.2618s0063, Bostr.7128s0270, Bostr.7867s0926, Bostr.15774s0039, Bostr.19046s0042, Bostr.10689s0119, Bostr.2902s0141, Bostr.23794s0708, Bostr.18351s0401, Bostr.0597s0043, Bostr.26833s0005, Bostr.12659s0020, Bostr.2902s0218, Bostr.22252s0127, Bostr.10273s0215, Bostr.6251s0062, Bostr.19424s0888, Bostr.2128s0127, Bostr.18473s0090, Bostr.25570s0013, Bostr.12302s0102,
Bostr.13671s0257, Bostr.23794s0351, Bostr.25463s0156, Bostr.12659s0409, Bostr.25993s0003, Bostr.26527s0192, Bostr.26527s0359, Bostr.7200s0082, Bostr.19427s0009, Bostr.7867s1225, Bostr.13129s0093, Bostr.2618s0027, Bostr.5022s0010, Bostr.25993s0333, Bostr.20129s0413, Bostr.13129s0363, Bostr.13129s0403, Bostr.26527s0336, Bostr.10273s0360, Bostr.20505s0040, Bostr.29223s0136, Bostr.2902s0237, Bostr.26675s0415, Bostr.12302s0141, Bostr.30275s0162,
Bostr.10040s0273, Bostr.26326s0093, Bostr.19424s0842, Bostr.0697s0153, Bostr.0124s0038, Bostr.18351s0195, Bostr.30275s0151, Bostr.22252s0348, Bostr.18351s0253, Bostr.3359s0046, Bostr.25219s0226, Bostr.13129s0446, Bostr.23794s0266, Bostr.7867s0859, Bostr.0697s0152, Bostr.19424s0879, Bostr.12659s0120, Bostr.7867s0040, Bostr.7867s0927, Bostr.5022s0107, Bostr.30275s0240, Bostr.20129s0043, Bostr.26959s0046, Bostr.3288s0083, Bostr.12659s0333,
Bostr.13129s0241, Bostr.11793s0066, Bostr.6864s0047, Bostr.24513s0083, Bostr.26959s0336, Bostr.13671s0465, Bostr.0568s0424, Bostr.1460s0194, Bostr.7365s0055, Bostr.2983s0049, Bostr.2021s0033, Bostr.10689s0042, Bostr.10689s0078, Bostr.7903s0130, Bostr.20055s0019, Bostr.10273s0106, Bostr.28625s0306, Bostr.13129s0362, Bostr.28625s0248, Bostr.13129s0499, Bostr.27991s0003, Bostr.18473s0238, Bostr.7867s0512, Bostr.7305s0021, Bostr.10040s0196,
Bostr.20055s0101, Bostr.25542s0189, Bostr.25542s0200, Bostr.25993s0179, Bostr.5022s0099, Bostr.25219s0545, Bostr.19424s0820, Bostr.13129s0115, Bostr.12659s0133, Bostr.10040s0003, Bostr.5325s0110, Bostr.25993s0506, Bostr.13129s0404, Bostr.22252s0131, Bostr.2618s0038, Bostr.26833s0428, Bostr.23794s0357, Bostr.26833s0902, Bostr.0568s0277, Bostr.13218s0001, Bostr.3359s0030, Bostr.24399s0001, Bostr.18473s0347, Bostr.18351s0333, Bostr.0556s0478,
Bostr.26959s0232, Bostr.30057s0083, Bostr.26527s0442, Bostr.10040s0241, Bostr.28243s0060, Bostr.2983s0150, Bostr.18351s0012, Bostr.26833s0736, Bostr.6864s0245, Bostr.27895s0168, Bostr.20129s0001, Bostr.25219s0487, Bostr.0568s0373, Bostr.24513s0005, Bostr.2128s0123, Bostr.20129s0308, Bostr.26833s0903, Bostr.18473s0101, Bostr.0568s0068, Bostr.26833s0526, Bostr.6864s0200, Bostr.22252s0164, Bostr.0568s0144, Bostr.26959s0005, Bostr.13175s0100,
Bostr.7128s0021, Bostr.3359s0180, Bostr.7867s1597, Bostr.25219s0104, Bostr.7903s0109, Bostr.26833s0043, Bostr.18473s0254, Bostr.22252s0041, Bostr.15697s0174, Bostr.7903s0080, Bostr.18473s0348, Bostr.7128s0634, Bostr.7867s1237, Bostr.3148s0124, Bostr.28625s0146, Bostr.9345s0057, Bostr.24513s0180, Bostr.26675s0071, Bostr.13671s0052, Bostr.20055s0043, Bostr.25542s0160, Bostr.7867s1439, Bostr.12659s0334, Bostr.0597s0014, Bostr.18473s0373,
Bostr.6864s0006, Bostr.20505s0042, Bostr.15697s0244, Bostr.0556s0777, Bostr.25542s0177, Bostr.16335s0073, Bostr.10273s0462, Bostr.26959s0110, Bostr.7867s1330, Bostr.25219s0378, Bostr.7128s0607, Bostr.27991s0078, Bostr.25219s0544, Bostr.7365s0031, Bostr.10273s0225, Bostr.7867s0661, Bostr.20903s0062, Bostr.29344s0006, Bostr.7867s0763, Bostr.26527s0363, Bostr.10040s0212, Bostr.21942s0014, Bostr.26833s0650, Bostr.2570s0268, Bostr.13129s0414,
Bostr.26833s0649, Bostr.13671s0048, Bostr.14419s0069, Bostr.20129s0152, Bostr.26833s0720, Bostr.0556s0585, Bostr.7867s1174, Bostr.25494s0048, Bostr.25993s0372, Bostr.26527s0441, Bostr.25219s0286, Bostr.26959s0190, Bostr.12659s0284, Bostr.29223s0041, Bostr.15697s0162, Bostr.7200s0030, Bostr.28625s0188, Bostr.12659s0295, Bostr.27991s0043, Bostr.6251s0045, Bostr.23794s0206, Bostr.10273s0285, Bostr.18351s0282, Bostr.29044s0062, Bostr.2902s0022,
Bostr.26675s0122, Bostr.25993s0174, Bostr.0556s0705, Bostr.7365s0057, Bostr.20903s0103, Bostr.11793s0043, Bostr.23794s0113, Bostr.6251s0161, Bostr.2902s0357, Bostr.0568s0262, Bostr.9345s0008, Bostr.30275s0475, Bostr.22157s0106, Bostr.0568s0501, Bostr.0697s0105, Bostr.26326s0005, Bostr.13671s0104, Bostr.26833s0123, Bostr.25993s0275, Bostr.10199s0059, Bostr.18351s0073, Bostr.7867s1421, Bostr.2570s0123, Bostr.28625s0091, Bostr.24513s0217,
Bostr.7867s0030, Bostr.19424s0896, Bostr.20129s0446, Bostr.25494s0049, Bostr.13158s0314, Bostr.19424s0670, Bostr.1460s0189, Bostr.5022s0053, Bostr.2983s0211, Bostr.0568s0451, Bostr.7867s1440, Bostr.7867s0603, Bostr.18351s0196, Bostr.7128s0240, Bostr.20129s0051, Bostr.23794s0623, Bostr.26959s0417, Bostr.25993s0234, Bostr.7867s0712, Bostr.19424s0255, Bostr.26527s0471, Bostr.25993s0243, Bostr.20129s0480, Bostr.29827s0277, Bostr.7867s1084,
Bostr.30275s0291, Bostr.0697s0062, Bostr.8169s0001, Bostr.19424s0821, Bostr.12659s0022, Bostr.23794s0783, Bostr.30275s0290, Bostr.0556s0729, Bostr.23794s0157, Bostr.19424s0135, Bostr.0568s0496, Bostr.12659s0021, Bostr.10273s0133, Bostr.26833s0435, Bostr.7867s1272, Bostr.19424s1003, Bostr.2618s0011, Bostr.3359s0133, Bostr.19046s0044, Bostr.22157s0124, Bostr.19424s0905, Bostr.2199s0027, Bostr.0568s0017, Bostr.7867s0800, Bostr.13208s0046,
Bostr.23794s0577, Bostr.2570s0069, Bostr.26675s0263, Bostr.2983s0205, Bostr.13671s0258, Bostr.0568s0239, Bostr.26675s0422, Bostr.0568s0263, Bostr.3640s0004, Bostr.0568s0260, Bostr.25993s0371, Bostr.3640s0003, Bostr.5763s0084, Bostr.5022s0036, Bostr.30275s0007, Bostr.15697s0085, Bostr.26675s0195, Bostr.7867s0696, Bostr.22252s0108, Bostr.28625s0178, Bostr.10064s0047, Bostr.2902s0400, Bostr.26675s0124, Bostr.26833s0675, Bostr.13671s0027,
Bostr.15697s0307, Bostr.4824s0062, Bostr.19424s1097, Bostr.19424s0851, Bostr.25219s0379, Bostr.7128s0346, Bostr.22252s0112, Bostr.24513s0190, Bostr.13158s0095, Bostr.19424s1046, Bostr.19424s0200, Bostr.5325s0111, Bostr.1040s0047, Bostr.23794s0556, Bostr.25463s0212, Bostr.6758s0024, Bostr.26527s0278, Bostr.19424s1092, Bostr.2902s0165, Bostr.12659s0212, Bostr.10058s0037, Bostr.0568s0274, Bostr.7128s0635, Bostr.10273s0224, Bostr.18473s0195,
Bostr.18351s0423, Bostr.0568s0149, Bostr.23794s0543, Bostr.25993s0060, Bostr.25542s0110, Bostr.26833s0897, Bostr.26675s0208, Bostr.10040s0299, Bostr.1460s0029, Bostr.20903s0168, Bostr.29044s0102, Bostr.19424s0705, Bostr.7867s0988, Bostr.0568s0238, Bostr.20903s0106, Bostr.7867s0654, Bostr.0568s0356, Bostr.10199s0119, Bostr.30275s0200, Bostr.3288s0045, Bostr.30275s0075, Bostr.7867s1450, Bostr.15697s0175, Bostr.21554s0008, Bostr.0568s0526,
Bostr.18473s0260, Bostr.3148s0166, Bostr.24513s0112, Bostr.13158s0103, Bostr.26326s0073, Bostr.10273s0046, Bostr.26527s0205, Bostr.2902s0364, Bostr.16335s0074, Bostr.19424s0925, Bostr.19046s0026, Bostr.7867s1157, Bostr.22252s0274, Bostr.26527s0391, Bostr.22252s0040, Bostr.3359s0090, Bostr.2902s0122, Bostr.26833s0772, Bostr.1774s0016, Bostr.13129s0343, Bostr.20129s0390, Bostr.10273s0097, Bostr.28625s0264, Bostr.29044s0089, Bostr.26833s0088,
Bostr.2902s0140, Bostr.18351s0311, Bostr.20505s0107, Bostr.5763s0013, Bostr.0556s0328, Bostr.7867s1333, Bostr.0556s0776, Bostr.9345s0043, Bostr.22157s0057, Bostr.3359s0134, Bostr.11793s0127, Bostr.3288s0039, Bostr.0556s0331, Bostr.26833s0473, Bostr.13671s0050, Bostr.29268s0001, Bostr.23794s0734, Bostr.0124s0105, Bostr.24399s0034, Bostr.25542s0176, Bostr.26527s0232, Bostr.1460s0163, Bostr.18473s0032, Bostr.6251s0130, Bostr.20129s0209,
Bostr.4824s0045, Bostr.20505s0141, Bostr.19427s0051, Bostr.19424s0848, Bostr.2199s0002, Bostr.10040s0028, Bostr.13129s0055
